Threonine biosynthesis in Plantactinospora BB1

Genome GCF_003030385.1 (Actinomycetota); 3 of 3 orthologous groups present.

- ThrB, Homoserine kinase (COG0083; EC 2.7.1.39): C6W10_RS23230 (WP_107260481.1, 315 aa)
- SrkA, Homoserine kinase (COG2334; EC 2.7.1.39): C6W10_RS03645 (WP_107256521.1, 356 aa), C6W10_RS22290 (WP_107264183.1, 243 aa), C6W10_RS33805 (WP_159104860.1, 341 aa), C6W10_RS35880 (WP_159104885.1, 286 aa)
- ThrC, Threonine synthase (COG0498; EC 4.2.3.1): C6W10_RS00835 (WP_199853821.1, 388 aa), C6W10_RS04180 (WP_107256681.1, 423 aa), C6W10_RS08140 (WP_107257533.1, 431 aa), C6W10_RS12235 (WP_107258168.1, 400 aa), C6W10_RS23260 (WP_107264213.1, 349 aa)
